Nitrogen metabolism - Neisseria meningitidis M01-240355 (serogroup B)
KEGG pathway nms00910
Organism: Neisseria meningitidis M01-240355 (serogroup B) (Prokaryotes > Bacteria > Betaproteobacteria > Neisseria)
The steps and any description are KEGG's general ones. This genome's genes are matched to them by orthology.
Class: Metabolism > Energy metabolism

[Reactions]
* Nitrite => Nitric oxide. Nitric oxide + H2O + Ferricytochrome c <=> Nitrite + Ferrocytochrome c + H+ (R00783, EC 1.7.2.1). Catalysed by nitrite reductase (NO-forming): aniA (NMBM01240355_1553).
* Nitrite => Nitric oxide. Nitric oxide + H2O + Oxidized azurin <=> Nitrite + Reduced azurin + H+ (R00785, EC 1.7.2.1). Catalysed by nitrite reductase (NO-forming): aniA.
* Nitric oxide => Nitrous oxide. 2 Nitric oxide + 2 Ferrocytochrome c + 2 H+ <=> Nitrous oxide + 2 Ferricytochrome c + H2O (R00294, EC 1.7.2.5). Catalysed by nitric oxide reductase subunit B: NMBM01240355_1552.
* Ammonia => L-Glutamine. ATP + L-Glutamate + Ammonia <=> ADP + Orthophosphate + L-Glutamine (R00253, EC 6.3.1.2). Catalysed by glutamine synthetase: glnA (NMBM01240355_0369).
* L-Glutamate <=> Ammonia. L-Glutamate + NAD+ + H2O <=> 2-Oxoglutarate + Ammonia + NADH + H+ (R00243, EC 1.4.1.2). Catalysed by glutamate dehydrogenase: NMBM01240355_1407.
* L-Glutamate <=> Ammonia. L-Glutamate + NADP+ + H2O <=> 2-Oxoglutarate + Ammonia + NADPH + H+ (R00248, EC 1.4.1.4). Catalysed by glutamate dehydrogenase (NADP+): NMBM01240355_1633.
* CO2 => HCO3-. HCO3- + H+ <=> CO2 + H2O (R10092, EC 4.2.1.1). Catalysed by carbonic anhydrase: NMBM01240355_1960.
* 2-Nitropropane => Nitrite. Ethylnitronate + Oxygen + Reduced FMN <=> Acetaldehyde + Nitrite + FMN + H2O (R00025, EC 1.13.12.16). Catalysed by nitronate monooxygenase: NMBM01240355_1384.
